Organism: Oxalicibacterium faecigallinarum. Proteins placed by automatic annotation (unreviewed entries).

Sub-pathway: FMN from riboflavin (ATP route)
Step 1 of 1: riboflavin kinase (EC 2.7.1.26); FAD synthase (EC 2.7.7.2). Genes: ribF (GCM10008066_13190, A0A8J3F0U6)
  riboflavin + ATP = FMN + ADP + H(+) [RHEA:14357]
  FMN + ATP + H(+) = FAD + diphosphate [RHEA:17237]

Pathway: FMN biosynthesis (cofactor biosynthesis) in Oxalicibacterium faecigallinarum.
